Polypeptide chain elongation in Campylobacter curvus 525.92

Class: Protein biosynthesis. Proteins placed by automatic annotation (unreviewed entries).

Other members. Genes: efp (CCV52592_0511, A7GXB9)
